Citric Acid Cycle in Mycobacterium genavense ATCC 51234
Subsystem of EMBL GEMs Mycobacterium genavense ATCC 51234, a genome-scale metabolic model of Mycobacterium genavense ATCC 51234. It holds 14 reactions and 21 genes.
The model file names no subsystems; reactions are grouped by the subsystem or pathway that their identifiers have in BiGG, VMH, KEGG or MetaCyc, so a group may be only a fragment of its pathway.

- Coenzyme A + S Succinyldihydrolipoamide -> Succinyl-CoA + Dihydrolipoamide in the cytosol. Oxoglutarate dehydrogenase (dihydrolipoamide S-succinyltransferase) (EC 2.3.1.61), encoded by WP_025735097.1.
- ATP + Coenzyme A + Succinate <-> ADP + Phosphate + Succinyl-CoA in the cytosol. Succinyl-CoA synthetase (ADP-forming) (EC 6.2.1.5), encoded by WP_025736669.1 and WP_025736670.1.
- 2-Demethylmenaquinol 8 + Fumarate -> 2-Demethylmenaquinone 8 + Succinate in the cytosol. Fumarate reductase (EC 1.3.99.1), encoded by (WP_025736491.1 and WP_025738484.1 and WP_025738485.1 and WP_084298857.1) or (WP_025736492.1 and WP_025738484.1 and WP_025738485.1 and WP_084298857.1) or (WP_025738483.1 and WP_025738484.1 and WP_025738485.1 and WP_084298857.1).
- Fumarate + H2O <-> L-Malate in the cytosol. Fumarase (EC 4.2.1.2), encoded by WP_025738423.1.
- L-Malate + Nicotinamide adenine dinucleotide <-> H+ + Nicotinamide adenine dinucleotide - reduced + Oxaloacetate in the cytosol. Malate dehydrogenase (EC 1.1.1.37), encoded by WP_025735343.1.
- Acetyl-CoA + H2O + Oxaloacetate -> Citrate + Coenzyme A + H+ in the cytosol. Citrate synthase (EC 2.3.3.3), encoded by WP_025736000.1 or WP_025736617.1 or WP_025736620.1.
- Citrate <-> Isocitrate in the cytosol. Aconitase (EC 4.2.1.3), encoded by WP_025735827.1.
- Isocitrate + Nicotinamide adenine dinucleotide phosphate <-> 2-Oxoglutarate + CO2 + Nicotinamide adenine dinucleotide phosphate - reduced in the cytosol. Isocitrate dehydrogenase (NADP) (EC 1.1.1.42), encoded by WP_025738471.1 or WP_025738472.1.
- 2-Oxoglutarate + H+ -> CO2 + Succinic semialdehyde in the cytosol. 2 oxoglutarate decarboxylase (EC 4.1.1.71), encoded by WP_025735347.1.
- Citrate -> Acetate + Oxaloacetate in the cytosol. Citrate lyase (EC 4.1.3.6), encoded by WP_025737899.1.
- L-Malate + Ubiquinone-8 -> Oxaloacetate + Ubiquinol-8 in the cytosol. Malate dehydrogenase (ubiquinone 8 as acceptor), encoded by WP_025736225.1.
- L-Malate + Menaquinone 8 -> Menaquinol 8 + Oxaloacetate in the cytosol. Malate dehydrogenase (menaquinone 8 as acceptor), encoded by WP_025736225.1.
- Fumarate + Menaquinol 8 -> Menaquinone 8 + Succinate in the cytosol. Fumarate reductase, encoded by (WP_025736491.1 and WP_025738484.1 and WP_025738485.1 and WP_084298857.1) or (WP_025736492.1 and WP_025738484.1 and WP_025738485.1 and WP_084298857.1) or (WP_025738483.1 and WP_025738484.1 and WP_025738485.1 and WP_084298857.1).
- Flavin adenine dinucleotide reduced + Fumarate -> Flavin adenine dinucleotide oxidized + Succinate in the cytosol. Succinate dehydrogenase (EC 1.3.5.1), encoded by WP_025738463.1 or (WP_025736491.1 and WP_025738484.1 and WP_025738485.1 and WP_084298857.1) or (WP_025736492.1 and WP_025738484.1 and WP_025738485.1 and WP_084298857.1) or (WP_025738483.1 and WP_025738484.1 and WP_025738485.1 and WP_084298857.1).

Genes: WP_025735827.1, WP_025735097.1, WP_025737899.1, WP_025736000.1, WP_025736617.1, WP_025736620.1, WP_025736491.1, WP_025738484.1, WP_025738485.1, WP_084298857.1, WP_025736492.1, WP_025738483.1, WP_025738423.1, WP_025738471.1, WP_025738472.1, WP_025735343.1, WP_025736225.1, WP_025735347.1, WP_025738463.1, WP_025736669.1, WP_025736670.1